Upstream protein: DLL1
Organism: Homo sapiens
Modification: phosphorylation
Evidence: text mining, prediction, high-throughput screens or automatic expansion of pathway diagrams; not curated as such by hand; the effect may be indirect
Protein name: Delta-like protein 1

Proteins and sites reported downstream:
1. NLRC4: Ser533 [Sparser; PMID 31333677]